Solute transport > carrier-mediated transport > ZIP family > metal cation transporter (ZTP)
Solanum lycopersicum, MapMan bin assignment (MapMan store resource 539)

Identifier: 24.2.11.4
Parent bin: Solute transport > carrier-mediated transport > ZIP family

Genes assigned to this bin (1):
- LOC101253965 (zinc transporter ZTP29)
